Organism: Brachypodium distachyon
Source: BrachypodiumCyc table of 20230103 (computationally predicted pathway/genome database)

Reactions in order:
1. L-serine <=> D-serine (EC 5.1.1.10, 5.1.1.18)
   enzyme: serine racemase, encoded by Bradi5g17980

Genes (1): Bradi5g17980

The pathway described above is: serine racemization

Identifier: PWY-8140
Pathway class: Other Amino Acid Biosynthesis
Evidence in the reference record: experimental
